Organism: Salinicoccus cyprini. Proteins placed by automatic annotation (unreviewed entries).

Sub-pathway: glutaryl-CoA from L-lysine
Step 6 of 6: dihydrolipoyllysine-residue succinyltransferase (EC 2.3.1.61). Genes: odhB (FO441_04700, A0A558AZE6)
  N(6)-[(R)-dihydrolipoyl]-L-lysyl-[protein] + succinyl-CoA = N(6)-[(R)-S(8)-succinyldihydrolipoyl]-L-lysyl-[protein] + CoA [RHEA:15213]

Pathway: L-lysine degradation via saccharopine pathway (amino-acid degradation) in Salinicoccus cyprini.
